Galactose metabolism in Mycolicibacterium holsaticum

Class: Carbohydrate metabolism. Proteins placed by automatic annotation (unreviewed entries).

Member: UDP-glucose 4-epimerase (EC 5.1.3.2). Genes: BHQ17_08720 (A0A1E3RYM3)
  UDP-alpha-D-glucose = UDP-alpha-D-galactose [RHEA:22168]
